A KEGG organism pathway
Organism: Dactylosporangium roseum (Prokaryotes > Bacteria > Actinomycetota > Dactylosporangium)
Projected from a reference pathway through KEGG orthologs, so not all of it need apply to this organism.

Reaction sequence 1
Step 1: Pyruvate + Thiamin diphosphate => 2-(alpha-Hydroxyethyl)thiamine diphosphate. Pyruvate + Thiamin diphosphate <=> 2-(alpha-Hydroxyethyl)thiamine diphosphate + CO2 (R00014, EC 1.2.4.1). Catalysed by pyruvate dehydrogenase E1 component: aceE (Drose_30220).
Step 2: 2-(alpha-Hydroxyethyl)thiamine diphosphate + Enzyme N6-(lipoyl)lysine <=> [Dihydrolipoyllysine-residue acetyltransferase] S-acetyldihydrolipoyllysine + Thiamin diphosphate (R03270, EC 1.2.4.1). Catalysed by pyruvate dehydrogenase E1 component: aceE.
Step 3: [Dihydrolipoyllysine-residue acetyltransferase] S-acetyldihydrolipoyllysine <=> Acetyl-CoA + Enzyme N6-(dihydrolipoyl)lysine. Acetyl-CoA + Enzyme N6-(dihydrolipoyl)lysine <=> CoA + [Dihydrolipoyllysine-residue acetyltransferase] S-acetyldihydrolipoyllysine (R02569, EC 2.3.1.12). Catalysed by pyruvate dehydrogenase E2 component (dihydrolipoyllysine-residue acetyltransferase): sucB (Drose_30040).
- Alternative to steps 1-3: Pyruvate => Acetyl-CoA. Pyruvate + CoA + NAD+ <=> Acetyl-CoA + CO2 + NADH + H+ (R00209, EC 1.2.1.104). Catalysed by pyruvate dehydrogenase E1 component: aceE; dihydrolipoyl dehydrogenase: lpdA (Drose_29645), lpdA (Drose_30035); pyruvate dehydrogenase E2 component (dihydrolipoyllysine-residue acetyltransferase): sucB. Alternatively: 2 Reduced ferredoxin + Acetyl-CoA + CO2 + 2 H+ <=> 2 Oxidized ferredoxin + Pyruvate + CoA (R01196, EC 1.2.7.11). Catalysed by 2-oxoglutarate/2-oxoacid ferredoxin oxidoreductase subunit alpha: Drose_15465, Drose_20520, Drose_03375; 2-oxoglutarate/2-oxoacid ferredoxin oxidoreductase subunit beta: Drose_15460, Drose_20515, Drose_03380.
Step 4: Enzyme N6-(dihydrolipoyl)lysine <=> Enzyme N6-(lipoyl)lysine. Enzyme N6-(dihydrolipoyl)lysine + NAD+ <=> Enzyme N6-(lipoyl)lysine + NADH + H+ (R07618, EC 1.8.1.4). Catalysed by dihydrolipoyl dehydrogenase: lpdA.

Reaction sequence 2
Step 1: Acetyl-CoA <=> Acetyl phosphate. Acetyl-CoA + Orthophosphate <=> CoA + Acetyl phosphate (R00230, EC 2.3.1.8). Catalysed by phosphate acetyltransferase: pta (Drose_11290).
Step 2: Acetyl phosphate <=> Acetate. ATP + Acetate <=> ADP + Acetyl phosphate (R00315, EC 2.7.2.1). Catalysed by acetate kinase: Drose_11295.

Reaction sequence 3
Step 1: Phosphoenolpyruvate + CO2 => Oxaloacetate. Orthophosphate + Oxaloacetate <=> H2O + Phosphoenolpyruvate + CO2 (R00345, EC 4.1.1.31). Catalysed by phosphoenolpyruvate carboxylase: ppc (Drose_33595).
Step 2: Oxaloacetate <=> (S)-Malate. (S)-Malate + NAD+ <=> Oxaloacetate + NADH + H+ (R00342, EC 1.1.1.37). Catalysed by malate dehydrogenase: Drose_20345.

Further reactions
- Pyruvate <=> Phosphoenolpyruvate. ATP + Pyruvate + Orthophosphate <=> AMP + Phosphoenolpyruvate + Diphosphate (R00206, EC 2.7.9.1). Catalysed by pyruvate, orthophosphate dikinase: ppdK (Drose_23300), ppdK (Drose_31055).
- Phosphoenolpyruvate => Pyruvate. ATP + Pyruvate <=> ADP + Phosphoenolpyruvate (R00200, EC 2.7.1.40). Catalysed by pyruvate kinase: pyk (Drose_09230).
- Acetyl phosphate => Acetate. Acetyl phosphate + H2O <=> Acetate + Orthophosphate (R00317, EC 3.6.1.7). Catalysed by acylphosphatase: Drose_22400.
- Acetyl-CoA + Formate <=> Pyruvate. Acetyl-CoA + Formate <=> CoA + Pyruvate (R00212, EC 2.3.1.54). Catalysed by formate C-acetyltransferase: pflB (Drose_21790).
- Acetate <=> Acetyl adenylate. ATP + Acetate <=> Diphosphate + Acetyl adenylate (R00316, EC 6.2.1.1). Catalysed by acetyl-CoA synthetase: acs (Drose_01120).
- Acetyl adenylate <=> Acetyl-CoA. Acetyl adenylate + CoA <=> AMP + Acetyl-CoA (R00236, EC 6.2.1.1). Catalysed by acetyl-CoA synthetase: acs.
- Acetyl-CoA => Acetoacetyl-CoA. 2 Acetyl-CoA <=> CoA + Acetoacetyl-CoA (R00238, EC 2.3.1.9). Catalysed by acetyl-CoA C-acetyltransferase: Drose_12935, Drose_20090, Drose_20590, Drose_20600, Drose_24705, Drose_26265, Drose_33420, Drose_36845, Drose_07395.
- Acetyl-CoA => (S)-Malate. (S)-Malate + CoA <=> Acetyl-CoA + H2O + Glyoxylate (R00472, EC 2.3.3.9). Catalysed by malate synthase: aceB (Drose_10900), aceB (Drose_23955), Drose_25510.
- (S)-Malate <=> Pyruvate. (S)-Malate + NAD+ <=> Pyruvate + CO2 + NADH + H+ (R00214, EC 1.1.1.38). Catalysed by malate dehydrogenase (oxaloacetate-decarboxylating): Drose_05320, Drose_08675.
- Pyruvate => Oxaloacetate. ATP + Pyruvate + HCO3- <=> ADP + Orthophosphate + Oxaloacetate (R00344, EC 6.4.1.1). Catalysed by pyruvate carboxylase subunit A: Drose_00150.
- Pyruvate => Acetate. Pyruvate + Ubiquinone + H2O <=> Acetate + Ubiquinol + CO2 (R03145, EC 1.2.5.1). Catalysed by pyruvate dehydrogenase (quinone): Drose_10915, Drose_16885.
- Acetyl-CoA => Malonyl-CoA. ATP + Acetyl-CoA + HCO3- <=> ADP + Orthophosphate + Malonyl-CoA (R00742, EC 6.4.1.2). Catalysed by acetyl-CoA/propionyl-CoA/long-chain acyl-CoA carboxylase, biotin carboxylase, biotin carboxyl carrier protein: Drose_24375, Drose_04675; acetyl-CoA/propionyl-CoA carboxylase carboxyl transferase subunit: Drose_30440.
- Acetyl-CoA => alpha-Isopropylmalate. alpha-Isopropylmalate + CoA <=> Acetyl-CoA + 3-Methyl-2-oxobutanoic acid + H2O (R01213, EC 2.3.3.13). Catalysed by 2-isopropylmalate synthase: leuA (Drose_35570), cimA (Drose_07710).
- Phosphoenolpyruvate => Pyruvate. Nucleoside triphosphate + Pyruvate <=> NDP + Phosphoenolpyruvate (R02320, EC 2.7.1.40). Catalysed by pyruvate kinase: pyk.
- Oxaloacetate <=> Phosphoenolpyruvate. GTP + Oxaloacetate <=> GDP + Phosphoenolpyruvate + CO2 (R00431, EC 4.1.1.32). Catalysed by phosphoenolpyruvate carboxykinase (GTP): Drose_04750.
- Oxaloacetate <=> Phosphoenolpyruvate. ITP + Oxaloacetate <=> IDP + Phosphoenolpyruvate + CO2 (R00726, EC 4.1.1.32). Catalysed by phosphoenolpyruvate carboxykinase (GTP): Drose_04750.
- (S)-Malate <=> Fumarate. (S)-Malate <=> Fumarate + H2O (R01082, EC 4.2.1.2). Catalysed by fumarate hydratase, class I: Drose_01445; fumarate hydratase, class II: Drose_01470.
- Acetaldehyde <=> Acetyl-CoA. Acetaldehyde + CoA + NAD+ <=> Acetyl-CoA + NADH + H+ (R00228, EC 1.2.1.10). Catalysed by acetaldehyde dehydrogenase: Drose_16825.
- Acetaldehyde <=> Acetate. Acetaldehyde + NAD+ + H2O <=> Acetate + NADH + H+ (R00710, EC 1.2.1.3). Catalysed by aldehyde dehydrogenase (NAD+): Drose_13855, Drose_25450, Drose_28265, Drose_04585.
- Ethanol <=> Acetaldehyde. Ethanol + NAD+ <=> Acetaldehyde + NADH + H+ (R00754, EC 1.1.1.1). Catalysed by S-(hydroxymethyl)glutathione dehydrogenase / alcohol dehydrogenase: Drose_28270; alcohol dehydrogenase, propanol-preferring: Drose_21355, Drose_24965.
- (R)-S-Lactoylglutathione => (R)-Lactate. (R)-S-Lactoylglutathione + H2O <=> Glutathione + (R)-Lactate (R01736, EC 3.1.2.6). Catalysed by hydroxyacylglutathione hydrolase: Drose_27810.
- (R)-S-Lactoylglutathione <=> Methylglyoxal. (R)-S-Lactoylglutathione <=> Glutathione + Methylglyoxal (R02530, EC 4.4.1.5). Catalysed by lactoylglutathione lyase: Drose_14400.

Compounds on the reference map, across all species
Pyruvate; Acetyl-CoA; Acetate; Oxaloacetate; Succinate; Formate; Thiamin diphosphate; Phosphoenolpyruvate; Malonyl-CoA; Acetaldehyde; Fumarate; (S)-Malate; (S)-Lactate; Acetyl phosphate; (R)-Lactate; Acetoacetyl-CoA; (S)-Lactaldehyde; Ethanol; Methylglyoxal; (R)-Lactaldehyde; (R)-2-Hydroxybutane-1,2,4-tricarboxylate; (R)-2-Ethylmalate; alpha-Isopropylmalate; Acetylenedicarboxylate; (R)-S-Lactoylglutathione; 2-Hydroxyethylenedicarboxylate; 2-(alpha-Hydroxyethyl)thiamine diphosphate; Acetyl adenylate; 2-Propylmalate; Enzyme N6-(lipoyl)lysine; Enzyme N6-(dihydrolipoyl)lysine; [Dihydrolipoyllysine-residue acetyltransferase] S-acetyldihydrolipoyllysine

Name of this pathway: Pyruvate metabolism - Dactylosporangium roseum
KEGG pathway dros00620
Class: Metabolism > Carbohydrate metabolism

Modules complete in this genome
- Phosphate acetyltransferase-acetate kinase pathway, acetyl-CoA => acetate (M00579)
- CAM (Crassulacean acid metabolism), dark (M00168)
- Pyruvate oxidation, pyruvate => acetyl-CoA (M00307)

Related pathways
- Glycolysis / Gluconeogenesis; Citrate cycle (TCA cycle); Fatty acid biosynthesis; Alanine, aspartate and glutamate metabolism; Glycine, serine and threonine metabolism; Valine, leucine and isoleucine biosynthesis; Lysine biosynthesis; Glyoxylate and dicarboxylate metabolism; Propanoate metabolism; Butanoate metabolism; Nicotinate and nicotinamide metabolism; Biosynthesis of type II polyketide backbone; Biosynthesis of enediyne antibiotics
